MapMan bin: Coenzyme metabolism > tetrahydrofolate metabolism > pterin biosynthesis > dihydroneopterin aldolase
Species: Magnolia biondii
Database: MapMan bin assignment (PLAZA 5.0)
Identifier: 7.5.2.3
Parent bin: Coenzyme metabolism > tetrahydrofolate metabolism > pterin biosynthesis

Genes assigned to this bin (1):
- MBI07_g23221_MAGBIO
